Pathway: Glycerolipid metabolism - Escherichia coli BL21(DE3)
KEGG pathway ebe00561
Organism: Escherichia coli BL21(DE3) (Prokaryotes > Bacteria > Enterobacteria > Escherichia)
The steps and any description are KEGG's general ones. This genome's genes are matched to them by orthology.
Class: Metabolism > Lipid metabolism

Reactions
* sn-Glycerol 3-phosphate => 1-Acyl-sn-glycerol 3-phosphate. sn-Glycerol 3-phosphate + Acyl-CoA <=> 1-Acyl-sn-glycerol 3-phosphate + CoA (R00851, EC 2.3.1.15). Catalysed by glycerol-3-phosphate O-acyltransferase: plsB (B21_03873).
* 1-Acyl-sn-glycerol 3-phosphate => Phosphatidate. Phosphatidate + CoA <=> 1-Acyl-sn-glycerol 3-phosphate + Acyl-CoA (R02241, EC 2.3.1.51). Catalysed by 1-acyl-sn-glycerol-3-phosphate acyltransferase: plsC (B21_02840).
* Glycerol => sn-Glycerol 3-phosphate. ATP + Glycerol <=> ADP + sn-Glycerol 3-phosphate (R00847, EC 2.7.1.30). Catalysed by glycerol kinase: glpK (B21_03760).
* Acyl phosphate + sn-Glycerol 3-phosphate => 1-Acyl-sn-glycerol 3-phosphate. Acyl phosphate + sn-Glycerol 3-phosphate <=> 1-Acyl-sn-glycerol 3-phosphate + Orthophosphate (R12241, EC 2.3.1.275). Catalysed by acyl phosphate:glycerol-3-phosphate acyltransferase: ygiH (B21_02879).
* 1,2-Diacyl-sn-glycerol => Phosphatidate. ATP + 1,2-Diacyl-sn-glycerol <=> ADP + Phosphatidate (R02240, EC 2.7.1.107). Catalysed by diacylglycerol kinase (ATP): dgkA (B21_03874).
* Digalactosyl-diacylglycerol => 1,2-Diacyl-3-beta-D-galactosyl-sn-glycerol. Digalactosyl-diacylglycerol + H2O <=> 1,2-Diacyl-3-beta-D-galactosyl-sn-glycerol + D-Galactose (R04470, EC 3.2.1.22). Catalysed by alpha-galactosidase: melA (B21_03951).
* Glycerol <=> Glycerone. Glycerol + NAD+ <=> Glycerone + NADH + H+ (R01034, EC 1.1.1.6). Catalysed by glycerol dehydrogenase: gldA (B21_03780).
* Glycerone => Glycerone phosphate. Phosphoenolpyruvate + Glycerone <=> Pyruvate + Glycerone phosphate (R01012, EC 2.7.1.121). Catalysed by phosphoenolpyruvate---glycerone phosphotransferase subunit DhaK: dhaK (B21_01185); phosphoenolpyruvate---glycerone phosphotransferase subunit DhaL: dhaL (B21_01184); phosphoenolpyruvate---glycerone phosphotransferase subunit DhaM: dhaM (B21_01183).
* D-Glycerate => 2-Phospho-D-glycerate. D-Glycerate + ATP <=> 2-Phospho-D-glycerate + ADP (R08572, EC 2.7.1.165). Catalysed by glycerate 2-kinase: glxK (B21_00469), garK (B21_02940).
* Glycerol <=> D-Glyceraldehyde. Glycerol + NADP+ <=> D-Glyceraldehyde + NADPH + H+ (R01041, EC 1.1.1.2). Catalysed by alcohol dehydrogenase (NADP+): yahK (B21_00284).
* Acyl-[acyl-carrier protein] => Acyl phosphate. Acyl-[acyl-carrier protein] + Orthophosphate <=> Acyl phosphate + Acyl-carrier protein (R12240, EC 2.3.1.274). Catalysed by phosphate acyltransferase: plsX (B21_01094).

Compounds on the reference map, across all species
UDP-glucose; Acyl-CoA; sn-Glycerol 3-phosphate; D-Glucose 1-phosphate; Glycerone phosphate; Glycerol; Fatty acid; Acyl-[acyl-carrier protein]; Glycerone; 3-Phospho-D-glycerate; D-Glycerate; Phosphatidate; Triacylglycerol; D-Glyceraldehyde; 2-Phospho-D-glycerate; 1,2-Diacyl-sn-glycerol; 1-Acyl-sn-glycerol 3-phosphate; 3-Hydroxypropanal; 1-Acylglycerol; Acyl phosphate; Propane-1,3-diol; 1,2-Diacyl-3-beta-D-galactosyl-sn-glycerol; 3-D-Glucosyl-1,2-diacylglycerol; 2-Acyl-3-O-(beta-D-galactosyl)-sn-glycerol; 1,2-Diacyl-3-[3-(alpha-D-N-acetylneuraminyl)-beta-D-galactosyl]-sn-glycerol; 3-beta-D-Galactosyl-sn-glycerol; Digalactosyl-diacylglycerol; Acyl1-monogalactosyl-diacylglycerol; Diglucosyldiacylglycerol; Glycerophosphoglycoglycerolipid; Lipoteichoic acid; 1,2-Diacyl-3-alpha-D-glucosyl-sn-glycerol; alpha-Kojibiosyldiacylglycerol; UDP-6-sulfoquinovose; Sulfoquinovosyldiacylglycerol; Glycerophosphoglycoglycerolipid; Lipoteichoic acid; 1,2-Diacyl-3-O-[beta-D-galactosyl-(1->6)-beta-D-galactosyl]-sn-glycerol

Related pathways
* Glycolysis / Gluconeogenesis; Fatty acid degradation; Glycerophospholipid metabolism
